# Cell wall organisation > cellulose > cellulose synthase complex (CSC)

Organism: Chlamydomonas reinhardtii
Source: MapMan bin assignment (PLAZA 5.0)

Cell wall organisation > cellulose > cellulose synthase complex (CSC) > CSC assembly (2):
CHLRE_06g260650v5, CHLRE_18g748697v5

Identifier: 21.1.1
Parent bin: Cell wall organisation > cellulose
Child terms with annotated genes: Cell wall organisation > cellulose > cellulose synthase complex (CSC) > CSC assembly (2)
